701042.4 (emmamglass/ProbioticsAndWomensHealth): C5-Branched dibasic acid metabolism
Organism: Mycobacterium marseillense
4 reactions and 8 genes.
The model file names no subsystems; reactions are grouped by the subsystem or pathway that their identifiers have in BiGG, VMH, KEGG or MetaCyc, so a group may be only a fragment of its pathway.
The model names genes by KEGG entries, such as rca:Rcas_0910. These are probably homologs, not this organism's own genes.

1. Succinyl-CoA:citramalate CoA-transferase (rxn02258_c), EC 2.8.3.7
   S-Citramalate + Succinyl-CoA ⇌ L-Citramalyl-CoA + Succinate  (cytosol)
   Genes: rca:Rcas_0910 or aef:GEV26_09330 or cau:Caur_0178 or acr:Acry_2578

2. Succinyl-CoA:citramalate CoA-transferase (rxn01734_c), EC 2.8.3.20, 2.8.3.7
   Itaconate + Succinyl-CoA ⇌ Itaconyl-CoA + Succinate  (cytosol)
   Genes: aef:GEV26_09330 or acr:Acry_2578

3. (3S)-Citramalyl-Coa Hydro-Lyase (Itaconyl-Coa-Forming) (rxn01805_c), EC 4.2.1.56
   L-Citramalyl-CoA ⇌ H2O + Itaconyl-CoA  (cytosol)
   Genes: osg:BST96_16095 or moy:CVS54_01932

4. Itaconate--CoA ligase (ADP-forming) (rxn30152_c), EC 6.2.1.5
   ATP + CoA + Itaconate ⇌ ADP + Phosphate + Itaconyl-CoA  (cytosol)
   Genes: mmal:CKJ54_04690 or mmal:CKJ54_04685

Genes: rca:Rcas_0910, aef:GEV26_09330, cau:Caur_0178, acr:Acry_2578, osg:BST96_16095, moy:CVS54_01932, mmal:CKJ54_04690, mmal:CKJ54_04685